Pathway: Monobactam biosynthesis - Persicimonas caeni
KEGG pathway pcay00261
Organism: Persicimonas caeni (Prokaryotes > Bacteria > Deltaproteobacteria > Persicimonas)
Genes are placed on KEGG's reference pathway by orthology. The organism may not use every step.
Class: Metabolism > Biosynthesis of other secondary metabolites

## Reactions
L-Aspartate => 4-Phospho-L-aspartate. ATP + L-Aspartate <=> ADP + 4-Phospho-L-aspartate (R00480, EC 2.7.2.4). Catalysed by aspartate kinase: FRD00_03895; bifunctional aspartokinase / homoserine dehydrogenase 1: thrA (FRD00_08450), thrA (FRD00_09890); bifunctional diaminopimelate decarboxylase / aspartate kinase: FRD00_21630.
Sulfate => Adenylyl sulfate. ATP + Sulfate <=> Diphosphate + Adenylyl sulfate (R00529, EC 2.7.7.4). Catalysed by bifunctional enzyme CysN/CysC: cysC (FRD00_13355); sulfate adenylyltransferase subunit 2: FRD00_13360.
Pyruvate + L-Aspartate 4-semialdehyde => (2S,4S)-4-Hydroxy-2,3,4,5-tetrahydrodipicolinate. L-Aspartate 4-semialdehyde + Pyruvate <=> (2S,4S)-4-Hydroxy-2,3,4,5-tetrahydrodipicolinate + H2O (R10147, EC 4.3.3.7). Catalysed by 4-hydroxy-tetrahydrodipicolinate synthase: FRD00_27085.
(2S,4S)-4-Hydroxy-2,3,4,5-tetrahydrodipicolinate => 2,3,4,5-Tetrahydrodipicolinate. 2,3,4,5-Tetrahydrodipicolinate + NAD+ + H2O <=> (2S,4S)-4-Hydroxy-2,3,4,5-tetrahydrodipicolinate + NADH + H+ (R04198, EC 1.17.1.8). Catalysed by 4-hydroxy-tetrahydrodipicolinate reductase: FRD00_27080.
(2S,4S)-4-Hydroxy-2,3,4,5-tetrahydrodipicolinate => 2,3,4,5-Tetrahydrodipicolinate. 2,3,4,5-Tetrahydrodipicolinate + NADP+ + H2O <=> (2S,4S)-4-Hydroxy-2,3,4,5-tetrahydrodipicolinate + NADPH + H+ (R04199, EC 1.17.1.8). Catalysed by 4-hydroxy-tetrahydrodipicolinate reductase: FRD00_27080.

## Other genes on the map
FRD00_14765: aspartate-semialdehyde dehydrogenase [K00133; EC 1.2.1.11]
